A KEGG organism pathway
Organism: Microvirga thermotolerans (Prokaryotes > Bacteria > Alphaproteobacteria > Microvirga)
Projected from a reference pathway through KEGG orthologs, so not all of it need apply to this organism.

Reactions:
  L-Tyrosine <=> 3-(4-Hydroxyphenyl)pyruvate. L-Tyrosine + 2-Oxoglutarate <=> 3-(4-Hydroxyphenyl)pyruvate + L-Glutamate (R00734, EC 2.6.1.1, 2.6.1.9). Catalysed by aspartate aminotransferase: GDR74_13955; histidinol-phosphate aminotransferase: GDR74_17325.
  Prephenate => 3-(4-Hydroxyphenyl)pyruvate. Prephenate + NAD+ <=> 3-(4-Hydroxyphenyl)pyruvate + CO2 + NADH + H+ (R01728, EC 1.3.1.12). Catalysed by cyclohexadieny/prephenate dehydrogenase: GDR74_17320.

Name of this pathway: Novobiocin biosynthesis - Microvirga thermotolerans
KEGG pathway mico00401
Class: Metabolism > Biosynthesis of other secondary metabolites
